Organism: Ceraceosorus bombacis. Proteins placed by automatic annotation (unreviewed entries).

Member: tRNA carboxymethyluridine synthase (EC 2.3.1.311). Genes: A0A0P1BK66
  uridine(34) in tRNA + acetyl-CoA + S-adenosyl-L-methionine + H2O = 5-(carboxymethyl)uridine(34) in tRNA + 5'-deoxyadenosine + L-methionine + CoA + 2 H(+) [RHEA:61020]
Other members. Genes: A0A0N7L9H8, A0A0N7LAX5, URM1 (A0A0P1BB48), UBA4 (A0A0P1BNV8)

Pathway: 5-methoxycarbonylmethyl-2-thiouridine-tRNA biosynthesis (trna modification) in Ceraceosorus bombacis.
